CCKAR
Organism: Bos taurus

Ligands in cell-cell communication lists:
- CCK (Cholecystokinin): listed by ConnectomeDB2025; inferred from the human pair; PMID 10400673, 10595537, 11300760, 9006937, 9603948